Organism: Albimonas donghaensis. Proteins placed by automatic annotation (unreviewed entries).

Sub-pathway: L-threonine from L-aspartate
Step 1 of 5: aspartate kinase (EC 2.7.2.4). Genes: SAMN05444336_107111 (A0A1H3D7J7)
  L-aspartate + ATP = 4-phospho-L-aspartate + ADP [RHEA:23776]
Step 2 of 5: aspartate-semialdehyde dehydrogenase (EC 1.2.1.11). Genes: asd (SAMN05444336_103128, A0A1H2YIT8)
  L-aspartate 4-semialdehyde + phosphate + NADP(+) = 4-phospho-L-aspartate + NADPH + H(+) [RHEA:24284]
Step 5 of 5: threonine synthase (EC 4.2.3.1). Genes: SAMN05444336_103407 (A0A1H2Z8M3)
  O-phospho-L-homoserine + H2O = L-threonine + phosphate [RHEA:10840]

Not placed at a step:
Other members. Genes: SAMN05444336_10996 (A0A1H3E732)

Pathway: L-threonine biosynthesis (amino-acid biosynthesis) in Albimonas donghaensis.
